Organism: Thermococcus celer Vu 13 = JCM 8558. Proteins placed by automatic annotation (unreviewed entries).

Member: molybdopterin molybdotransferase (EC 2.10.1.1). Genes: A3L02_08550 (A0A218P3V3)
  adenylyl-molybdopterin + molybdate = Mo-molybdopterin + AMP + H(+) [RHEA:35047]
Member: GTP 3',8-cyclase (EC 4.1.99.22). Genes: moaA (A3L02_05910, A0A218P2H9)
  GTP + AH2 + S-adenosyl-L-methionine = (8S)-3',8-cyclo-7,8-dihydroguanosine 5'-triphosphate + 5'-deoxyadenosine + L-methionine + A + H(+) [RHEA:49576]
Member: cyclic pyranopterin monophosphate synthase (EC 4.6.1.17). Genes: moaC (A3L02_03800, A0A218P1E5)
  (8S)-3',8-cyclo-7,8-dihydroguanosine 5'-triphosphate = cyclic pyranopterin phosphate + diphosphate [RHEA:49580]
Other members. Genes: A3L02_03885 (A0A218P1H3), A3L02_07940 (A0A218P3J8)

Pathway: molybdopterin biosynthesis (cofactor biosynthesis) in Thermococcus celer Vu 13 = JCM 8558.
